CTP biosynthesis via salvage pathway in Planifilum fulgidum

Class: Pyrimidine metabolism. Proteins placed by automatic annotation (unreviewed entries).

Sub-pathway: CTP from cytidine
Step 1 of 3: uridine/cytidine kinase (EC 2.7.1.48). Genes: udk (SAMN04488025_12130, A0A1I2Q0E0)
  uridine + ATP = UMP + ADP + H(+) [RHEA:16825]
  cytidine + ATP = CMP + ADP + H(+) [RHEA:24674]
